Peroxisome in Tetrapisispora phaffii
Subsystem of ecModel_batch (Yeast-Species-GEMs, ec_Tetrapisispora_phaffii_GEM), a genome-scale metabolic model of Tetrapisispora phaffii. It holds 116 reactions and 20 genes.

1. acetyl-CoA C-acyltransferase (palmitoyl-CoA), EC 2.3.1.16
   3-oxooctadecanoyl-CoA + CoA → acetyl-CoA + palmitoyl-CoA  (peroxisome)
   Genes: POT1

2. carnitine O-acetyltransferase, EC 2.3.1.7
   (R)-carnitine + acetyl-CoA → CoA + O-acetylcarnitine  (peroxisome)
   Genes: CAT2

3. acyl-CoA oxidase (hexadecanoyl-CoA), EC 1.3.3.6
   oxygen + palmitoyl-CoA → hexadec-2-enoyl-CoA + hydrogen peroxide  (peroxisome)
   Genes: POX1

4. fatty-acid--CoA ligase (hexadecanoate) (reversible), EC 6.2.1.3
   AMP + diphosphate + palmitoyl-CoA → ATP + CoA + palmitate  (peroxisome)
   Genes: FAA2

5. fatty-acid--CoA ligase (hexadecanoate), EC 6.2.1.3
   ATP + CoA + palmitate → AMP + diphosphate + palmitoyl-CoA  (peroxisome)
   Genes: FAA2

6. acetyl-CoA C-acyltransferase (tetracosanoyl-CoA), EC 2.3.1.16
   3-oxohexacosanoyl-CoA + CoA → acetyl-CoA + tetracosanoyl-CoA  (peroxisome)
   Genes: POT1

7. acyl-CoA oxidase (tetracosanoyl-CoA), EC 1.3.3.6
   oxygen + tetracosanoyl-CoA → hydrogen peroxide + trans-tetracos-2-enoyl-CoA  (peroxisome)
   Genes: POX1

8. acetyl-CoA C-acyltransferase (myristoyl-CoA), EC 2.3.1.16
   3-oxopalmitoyl-CoA + CoA → acetyl-CoA + myristoyl-CoA  (peroxisome)
   Genes: POT1

9. acyl-CoA oxidase (tetradecanoyl-CoA), EC 1.3.3.6
   myristoyl-CoA + oxygen → hydrogen peroxide + trans-tetradec-2-enoyl-CoA  (peroxisome)
   Genes: POX1

10. fatty-acid--CoA ligase (tetradecanoate) (reversible), EC 6.2.1.3
   AMP + diphosphate + myristoyl-CoA → ATP + CoA + myristate  (peroxisome)
   Genes: FAA2

11. fatty-acid--CoA ligase (tetradecanoate), EC 6.2.1.3
   ATP + CoA + myristate → AMP + diphosphate + myristoyl-CoA  (peroxisome)
   Genes: FAA2

12. acetyl-CoA C-acyltransferase (lauroyl-CoA), EC 2.3.1.16
   3-oxotetradecanoyl-CoA + CoA → acetyl-CoA + lauroyl-CoA  (peroxisome)
   Genes: POT1

13. acyl-CoA oxidase (dodecanoyl-CoA), EC 1.3.3.6
   lauroyl-CoA + oxygen → hydrogen peroxide + trans-dodec-2-enoyl-CoA  (peroxisome)
   Genes: POX1

14. fatty-acid--CoA ligase (dodecanoate) (reversible), EC 6.2.1.3
   AMP + diphosphate + lauroyl-CoA → ATP + CoA + laurate  (peroxisome)
   Genes: FAA2

15. fatty-acid--CoA ligase (dodecanoate), EC 6.2.1.3
   ATP + CoA + laurate → AMP + diphosphate + lauroyl-CoA  (peroxisome)
   Genes: FAA2

16. acetyl-CoA C-acyltransferase (octanoyl-CoA), EC 2.3.1.16
   3-oxodecanoyl-CoA + CoA → acetyl-CoA + octanoyl-CoA  (peroxisome)
   Genes: POT1

17. acyl-CoA oxidase (octanoyl-CoA), EC 1.3.3.6
   octanoyl-CoA + oxygen → hydrogen peroxide + trans-oct-2-enoyl-CoA  (peroxisome)
   Genes: POX1

18. fatty-acid--CoA ligase (octanoate) (reversible), EC 6.2.1.3
   AMP + diphosphate + octanoyl-CoA → ATP + CoA + octanoate  (peroxisome)
   Genes: FAA2

19. fatty-acid--CoA ligase (octanoate), EC 6.2.1.3
   ATP + CoA + octanoate → AMP + diphosphate + octanoyl-CoA  (peroxisome)
   Genes: FAA2

20. acetyl-CoA C-acyltransferase (decanoyl-CoA), EC 2.3.1.16
   3-oxolauroyl-CoA + CoA → acetyl-CoA + decanoyl-CoA  (peroxisome)
   Genes: POT1

21. acyl-CoA oxidase (decanoyl-CoA), EC 1.3.3.6
   decanoyl-CoA + oxygen → hydrogen peroxide + trans-dec-2-enoyl-CoA  (peroxisome)
   Genes: POX1

22. fatty-acid--CoA ligase (decanoate) (reversible), EC 6.2.1.3
   AMP + decanoyl-CoA + diphosphate → ATP + CoA + decanoate  (peroxisome)
   Genes: FAA2

23. fatty-acid--CoA ligase (decanoate), EC 6.2.1.3
   ATP + CoA + decanoate → AMP + decanoyl-CoA + diphosphate  (peroxisome)
   Genes: FAA2

24. alanine glyoxylate aminotransferase, EC 2.6.1.44
   glyoxylate + L-alanine → L-glycine + pyruvate  (cytoplasm)
   Genes: AGX1

25. carnitine O-acetyltransferase, EC 2.3.1.7
   (R)-carnitine + acetyl-CoA → CoA + O-acetylcarnitine  (cytoplasm)
   Genes: YAT1 or YAT2

26. carnitine O-acetyltransferase, EC 2.3.1.7
   CoA + O-acetylcarnitine → (R)-carnitine + acetyl-CoA  (mitochondrion)
   Genes: CAT2

27. catalase, EC 1.11.1.6
   2 hydrogen peroxide → 2 H2O + oxygen  (peroxisome)
   Genes: CTA1

28. NAD diphosphatase, EC 3.6.1.22
   H2O + NAD → AMP + 2 H+ + NMN  (peroxisome)
   Genes: NPY1

29. acetyl-CoA C-acyltransferase (acetyl-CoA), EC 2.3.1.16
   CoA + acetoacetyl-CoA → 2 acetyl-CoA  (peroxisome)
   Genes: POT1

30. acetyl-CoA C-acyltransferase (butanoyl-CoA), EC 2.3.1.16
   CoA + 3-oxohexanoyl-CoA → acetyl-CoA + butanoyl-CoA  (peroxisome)
   Genes: POT1

31. acyl-CoA oxidase (butanoyl-CoA), EC 1.3.3.6
   oxygen + butanoyl-CoA → hydrogen peroxide + but-2-enoyl-CoA  (peroxisome)
   Genes: POX1

32. acetyl-CoA C-acyltransferase (hexanoyl-CoA), EC 2.3.1.16
   CoA + 3-oxooctanoyl-CoA → acetyl-CoA + hexanoyl-CoA  (peroxisome)
   Genes: POT1

33. acyl-CoA oxidase (hexanoyl-CoA), EC 1.3.3.6
   oxygen + hexanoyl-CoA → hydrogen peroxide + trans-hex-2-enoyl-CoA  (peroxisome)
   Genes: POX1

34. acetyl-CoA C-acyltransferase (stearoyl-CoA), EC 2.3.1.16
   CoA + 3-oxoicosanoyl-CoA → acetyl-CoA + stearoyl-CoA  (peroxisome)
   Genes: POT1

35. acyl-CoA oxidase (octadecanoyl-CoA), EC 1.3.3.6
   oxygen + stearoyl-CoA → hydrogen peroxide + trans-octadec-2-enoyl-CoA  (peroxisome)
   Genes: POX1

36. fatty-acid--CoA ligase (octadecanoate), peroxisome (reversible), EC 6.2.1.3
   AMP + diphosphate + stearoyl-CoA → ATP + CoA + stearate  (peroxisome)
   Genes: FAA2

37. fatty-acid--CoA ligase (octadecanoate), peroxisome, EC 6.2.1.3
   ATP + CoA + stearate → AMP + diphosphate + stearoyl-CoA  (peroxisome)
   Genes: FAA2

38. acetyl-CoA C-acyltransferase (icosanoyl-CoA), EC 2.3.1.16
   CoA + 3-oxodocosanoyl-CoA → acetyl-CoA + icosanoyl-CoA  (peroxisome)
   Genes: POT1

39. acyl-CoA oxidase (icosanoyl-CoA), EC 1.3.3.6
   oxygen + icosanoyl-CoA → hydrogen peroxide + trans-icos-2-enoyl-CoA  (peroxisome)
   Genes: POX1

40. acetyl-CoA C-acyltransferase (docosanoyl-CoA), EC 2.3.1.16
   CoA + 3-oxotetracosanoyl-CoA → acetyl-CoA + docosanoyl-CoA  (peroxisome)
   Genes: POT1

41. acyl-CoA oxidase (docosanoyl-CoA), EC 1.3.3.6
   oxygen + docosanoyl-CoA → hydrogen peroxide + trans-docos-2-enoyl-CoA  (peroxisome)
   Genes: POX1

42. acetyl-CoA C-acyltransferase (cis-tetradec-7-enoyl-CoA), EC 2.3.1.16
   CoA + 3-oxo-cis-hexadec-9-enoyl-CoA → acetyl-CoA + cis-tetradec-7-enoyl-CoA  (peroxisome)
   Genes: POT1

43. acyl-CoA oxidase (cis-tetradec-7-enoyl-CoA), EC 1.3.3.6
   oxygen + cis-tetradec-7-enoyl-CoA → hydrogen peroxide + trans-2,cis-7-tetradecadienoyl-CoA  (peroxisome)
   Genes: POX1

44. acetyl-CoA C-acyltransferase (cis-dodec-5-enoyl-CoA), EC 2.3.1.16
   CoA + 3-oxo-cis-tetradec-7-enoyl-CoA → acetyl-CoA + cis-dodec-5-enoyl-CoA  (peroxisome)
   Genes: POT1

45. acyl-CoA oxidase (cis-dodec-5-enoyl-CoA), EC 1.3.3.6
   oxygen + cis-dodec-5-enoyl-CoA → hydrogen peroxide + trans-2,cis-5-dodecadienoyl-CoA  (peroxisome)
   Genes: POX1

46. delta3,delta2-enoyl-CoA isomerase (trans-2,cis-5-dodecadienoyl-CoA), EC 5.3.3.8
   trans-2,cis-5-dodecadienoyl-CoA → trans-3,cis-5-dodecadienoyl-CoA  (peroxisome)
   Genes: ECI1

47. acetyl-CoA C-acyltransferase (cis-dec-3-enoyl-CoA), EC 2.3.1.16
   CoA + 3-oxo-cis-dodec-5-enoyl-CoA → acetyl-CoA + cis-dec-3-enoyl-CoA  (peroxisome)
   Genes: POT1

48. delta3,delta2-enoyl-CoA isomerase (cis-dec-3-enoyl-CoA), EC 5.3.3.8
   cis-dec-3-enoyl-CoA → trans-dec-2-enoyl-CoA  (peroxisome)
   Genes: ECI1

49. acetyl-CoA C-acyltransferase (cis-hexadec-7-enoyl-CoA), EC 2.3.1.16
   CoA + 3-oxo-cis-octadec-9-enoyl-CoA → acetyl-CoA + cis-hexadec-7-enoyl-CoA  (peroxisome)
   Genes: POT1

50. acyl-CoA oxidase (cis-hexadec-7-enoyl-CoA), EC 1.3.3.6
   oxygen + cis-hexadec-7-enoyl-CoA → hydrogen peroxide + trans-2,cis-7-hexadecadienoyl-CoA  (peroxisome)
   Genes: POX1

51. acetyl-CoA C-acyltransferase (cis-tetradec-5-enoyl-CoA), EC 2.3.1.16
   CoA + 3-oxo-cis-hexadec-7-enoyl-CoA → acetyl-CoA + cis-tetradec-5-enoyl-CoA  (peroxisome)
   Genes: POT1

52. acyl-CoA oxidase (cis-tetradec-5-enoyl-CoA), EC 1.3.3.6
   oxygen + cis-tetradec-5-enoyl-CoA → hydrogen peroxide + trans-2,cis-5-tetradecadienoyl-CoA  (peroxisome)
   Genes: POX1

53. delta3,delta2-enoyl-CoA isomerase (trans-2,cis-5-tetradecadienoyl-CoA), EC 5.3.3.8
   trans-2,cis-5-tetradecadienoyl-CoA → trans-3,cis-5-tetradecadienoyl-CoA  (peroxisome)
   Genes: ECI1

54. acetyl-CoA C-acyltransferase (cis-dodec-3-enoyl-CoA), EC 2.3.1.16
   CoA + 3-oxo-cis-tetradec-5-enoyl-CoA → acetyl-CoA + cis-dodec-3-enoyl-CoA  (peroxisome)
   Genes: POT1

55. delta3,delta2-enoyl-CoA isomerase (cis-dodec-3-enoyl-CoA), EC 5.3.3.8
   cis-dodec-3-enoyl-CoA → trans-dodec-2-enoyl-CoA  (peroxisome)
   Genes: ECI1

56. 2,4-dienoyl-CoA reductase (trans-2,trans-4-dodecadienoyl-CoA), EC 1.3.1.34
   H+ + NADPH + trans-2,trans-4-dodecadienoyl-CoA → NADP(+) + trans-dodec-3-enoyl-CoA  (peroxisome)
   Genes: SPS19

57. isocitrate dehydrogenase (NADP+), peroxisomal, EC 1.1.1.42
   isocitrate + NADP(+) → 2-oxoglutarate + CO2 + NADPH  (peroxisome)
   Genes: IDP3

58. delta3,delta2-enoyl-CoA isomerase (trans-dodec-3-enoyl-CoA), EC 5.3.3.8
   trans-dodec-3-enoyl-CoA → trans-dodec-2-enoyl-CoA  (peroxisome)
   Genes: ECI1

59. 2,4-dienoyl-CoA reductase (trans-2,trans-4-tetradecadienoyl-CoA), EC 1.3.1.34
   H+ + NADPH + trans-2,trans-4-tetradecadienoyl-CoA → NADP(+) + trans-tetradec-3-enoyl-CoA  (peroxisome)
   Genes: SPS19

60. delta3,delta2-enoyl-CoA isomerase (trans-tetradec-3-enoyl-CoA), EC 5.3.3.8
   trans-tetradec-3-enoyl-CoA → trans-tetradec-2-enoyl-CoA  (peroxisome)
   Genes: ECI1

61. fatty acyl-CoA transport via ABC system (C12:0)
   ATP [cytoplasm] + H2O [cytoplasm] + lauroyl-CoA [cytoplasm] → ADP [cytoplasm] + H+ [cytoplasm] + lauroyl-CoA [peroxisome] + phosphate [cytoplasm]
   Genes: PXA2 and PXA1

62. fatty acyl-CoA transport via ABC system (C14:0)
   ATP [cytoplasm] + H2O [cytoplasm] + myristoyl-CoA [cytoplasm] → ADP [cytoplasm] + H+ [cytoplasm] + myristoyl-CoA [peroxisome] + phosphate [cytoplasm]
   Genes: PXA2 and PXA1

63. fatty acyl-CoA transport via ABC system (C16:0)
   ATP [cytoplasm] + H2O [cytoplasm] + palmitoyl-CoA [cytoplasm] → ADP [cytoplasm] + H+ [cytoplasm] + palmitoyl-CoA [peroxisome] + phosphate [cytoplasm]
   Genes: PXA2 and PXA1

64. fatty acyl-CoA transport via ABC system (C16:1)
   ATP [cytoplasm] + H2O [cytoplasm] + palmitoleoyl-CoA(4-) [cytoplasm] → ADP [cytoplasm] + H+ [cytoplasm] + phosphate [cytoplasm] + palmitoleoyl-CoA(4-) [peroxisome]
   Genes: PXA2 and PXA1

65. acyl-CoA oxidase (palmitoleoyl-CoA), EC 1.3.3.6
   oxygen + palmitoleoyl-CoA(4-) → hydrogen peroxide + trans-2,cis-9-hexadecadienoyl-CoA  (peroxisome)
   Genes: POX1

66. fatty-acid--CoA ligase (hexadecenoate), peroxisome (reversible), EC 6.2.1.3
   AMP + diphosphate + palmitoleoyl-CoA(4-) → ATP + CoA + palmitoleate  (peroxisome)
   Genes: FAA2

67. fatty-acid--CoA ligase (hexadecenoate), peroxisome, EC 6.2.1.3
   ATP + CoA + palmitoleate → AMP + diphosphate + palmitoleoyl-CoA(4-)  (peroxisome)
   Genes: FAA2

68. fatty acyl-CoA transport via ABC system (C18:0)
   ATP [cytoplasm] + H2O [cytoplasm] + stearoyl-CoA [cytoplasm] → ADP [cytoplasm] + H+ [cytoplasm] + phosphate [cytoplasm] + stearoyl-CoA [peroxisome]
   Genes: PXA2 and PXA1

69. fatty acyl-CoA transport via ABC system (C18:1)
   ATP [cytoplasm] + H2O [cytoplasm] + oleoyl-CoA [cytoplasm] → ADP [cytoplasm] + H+ [cytoplasm] + oleoyl-CoA [peroxisome] + phosphate [cytoplasm]
   Genes: PXA2 and PXA1

70. acyl-CoA oxidase (oleoyl-CoA), EC 1.3.3.6
   oleoyl-CoA + oxygen → hydrogen peroxide + trans-2,cis-9-octadecadienoyl-CoA  (peroxisome)
   Genes: POX1

71. fatty-acid--CoA ligase (octadecenoate), peroxisome (reversible), EC 6.2.1.3
   AMP + diphosphate + oleoyl-CoA → ATP + CoA + oleate  (peroxisome)
   Genes: FAA2

72. fatty-acid--CoA ligase (octadecenoate), peroxisome, EC 6.2.1.3
   ATP + CoA + oleate → AMP + diphosphate + oleoyl-CoA  (peroxisome)
   Genes: FAA2

73. fatty acyl-CoA transport via ABC system (C20:0)
   ATP [cytoplasm] + H2O [cytoplasm] + icosanoyl-CoA [cytoplasm] → ADP [cytoplasm] + H+ [cytoplasm] + phosphate [cytoplasm] + icosanoyl-CoA [peroxisome]
   Genes: PXA2 and PXA1

74. fatty acyl-CoA transport via ABC system (C22:0)
   ATP [cytoplasm] + H2O [cytoplasm] + docosanoyl-CoA [cytoplasm] → ADP [cytoplasm] + H+ [cytoplasm] + phosphate [cytoplasm] + docosanoyl-CoA [peroxisome]
   Genes: PXA2 and PXA1

75. fatty acyl-CoA transport via ABC system (C24:0)
   ATP [cytoplasm] + H2O [cytoplasm] + tetracosanoyl-CoA [cytoplasm] → ADP [cytoplasm] + H+ [cytoplasm] + phosphate [cytoplasm] + tetracosanoyl-CoA [peroxisome]
   Genes: PXA2 and PXA1

76. fatty acyl-CoA transport via ABC system (C26:0)
   ATP [cytoplasm] + H2O [cytoplasm] + hexacosanoyl-CoA [cytoplasm] → ADP [cytoplasm] + H+ [cytoplasm] + hexacosanoyl-CoA [peroxisome] + phosphate [cytoplasm]
   Genes: PXA2 and PXA1

77. acyl-CoA oxidase (hexacosanoyl-CoA), EC 1.3.3.6
   hexacosanoyl-CoA + oxygen → hydrogen peroxide + trans-hexacos-2-enoyl-CoA  (peroxisome)
   Genes: POX1

78. mevalonate kinase (atp) (No1)
   (R)-mevalonate + ATP + 1.2684e-05 prot_I2H2M4 → (R)-5-phosphomevalonic acid + ADP + H+  (cytoplasm)
   Genes: ERG12

79. mevalonate kinase (ctp) (No1)
   (R)-mevalonate + CTP + 1.2684e-05 prot_I2H2M4 → (R)-5-phosphomevalonic acid + CDP + H+  (cytoplasm)
   Genes: ERG12

80. mevalonate kinase (gtp) (No1)
   (R)-mevalonate + GTP + 1.2684e-05 prot_I2H2M4 → (R)-5-phosphomevalonic acid + GDP + H+  (cytoplasm)
   Genes: ERG12

81. mevalonate kinase (UTP) (No1)
   (R)-mevalonate + UTP + 1.2684e-05 prot_I2H2M4 → (R)-5-phosphomevalonic acid + H+ + UDP  (cytoplasm)
   Genes: ERG12

82. isocitrate dehydrogenase (No1)
   isocitrate [mitochondrion] + NADP(+) [mitochondrion] + 4.7646e-06 prot_I2H0P2 [cytoplasm] → 2-oxoglutarate [mitochondrion] + CO2 [mitochondrion] + NADPH [mitochondrion]
   Genes: IDP1

83. isocitrate dehydrogenase (NADP), EC 1.1.1.42
   isocitrate + NADP(+) → 2-oxoglutarate + CO2 + NADPH  (cytoplasm)
   Genes: IDP2

84. isocitrate dehydrogenase (NADP) (reversible), EC 1.1.1.42
   2-oxoglutarate + CO2 + NADPH → isocitrate + NADP(+)  (cytoplasm)
   Genes: IDP2

85. fatty-acid--CoA ligase (dodecanoate), ER membrane, EC 6.2.1.3
   CoA + ATP + laurate → lauroyl-CoA + AMP + diphosphate  (endoplasmic reticulum membrane)
   Genes: FAA1

86. fatty-acid--CoA ligase (dodecanoate), ER membrane (reversible), EC 6.2.1.3
   lauroyl-CoA + AMP + diphosphate → CoA + ATP + laurate  (endoplasmic reticulum membrane)
   Genes: FAA1

87. fatty-acid--CoA ligase (tetradecanoate), ER membrane, EC 6.2.1.3
   CoA + ATP + myristate → myristoyl-CoA + AMP + diphosphate  (endoplasmic reticulum membrane)
   Genes: FAA4 or FAA1

88. fatty-acid--CoA ligase (tetradecanoate), ER membrane (reversible), EC 6.2.1.3
   myristoyl-CoA + AMP + diphosphate → CoA + ATP + myristate  (endoplasmic reticulum membrane)
   Genes: FAA4 or FAA1

89. fatty-acid--CoA ligase (hexadecanoate), ER membrane, EC 6.2.1.3
   CoA + ATP + palmitate → palmitoyl-CoA + AMP + diphosphate  (endoplasmic reticulum membrane)
   Genes: FAA4 or FAA1

90. fatty-acid--CoA ligase (hexadecanoate), ER membrane (reversible), EC 6.2.1.3
   palmitoyl-CoA + AMP + diphosphate → CoA + ATP + palmitate  (endoplasmic reticulum membrane)
   Genes: FAA4 or FAA1

91. fatty-acid--CoA ligase (hexadecenoate), ER membrane, EC 6.2.1.3
   CoA + ATP + palmitoleate → palmitoleoyl-CoA(4-) + AMP + diphosphate  (endoplasmic reticulum membrane)
   Genes: FAA4 or FAA1

92. fatty-acid--CoA ligase (hexadecenoate), ER membrane (reversible), EC 6.2.1.3
   palmitoleoyl-CoA(4-) + AMP + diphosphate → CoA + ATP + palmitoleate  (endoplasmic reticulum membrane)
   Genes: FAA4 or FAA1

93. fatty-acid--CoA ligase (octadecanoate), ER membrane, EC 6.2.1.3
   CoA + ATP + stearate → stearoyl-CoA + AMP + diphosphate  (endoplasmic reticulum membrane)
   Genes: FAA4 or FAA1

94. fatty-acid--CoA ligase (octadecanoate), ER membrane (reversible), EC 6.2.1.3
   stearoyl-CoA + AMP + diphosphate → CoA + ATP + stearate  (endoplasmic reticulum membrane)
   Genes: FAA4 or FAA1

95. fatty-acid--CoA ligase (octadecenoate), ER membrane, EC 6.2.1.3
   CoA + ATP + oleate → oleoyl-CoA + AMP + diphosphate  (endoplasmic reticulum membrane)
   Genes: FAA4 or FAA1

96. fatty-acid--CoA ligase (octadecenoate), ER membrane (reversible), EC 6.2.1.3
   oleoyl-CoA + AMP + diphosphate → CoA + ATP + oleate  (endoplasmic reticulum membrane)
   Genes: FAA4 or FAA1

97. fatty-acid--CoA ligase (dodecanoate), lipid particle, EC 6.2.1.3
   CoA + ATP + laurate → diphosphate + AMP + lauroyl-CoA  (lipid particle)
   Genes: FAA1

98. fatty-acid--CoA ligase (dodecanoate), lipid particle (reversible), EC 6.2.1.3
   diphosphate + AMP + lauroyl-CoA → CoA + ATP + laurate  (lipid particle)
   Genes: FAA1

99. fatty-acid--CoA ligase (tetradecanoate), lipid particle, EC 6.2.1.3
   CoA + ATP + myristate → diphosphate + AMP + myristoyl-CoA  (lipid particle)
   Genes: FAA4 or FAA1

100. fatty-acid--CoA ligase (tetradecanoate), lipid particle (reversible), EC 6.2.1.3
   diphosphate + AMP + myristoyl-CoA → CoA + ATP + myristate  (lipid particle)
   Genes: FAA4 or FAA1

101. fatty-acid--CoA ligase (hexadecanoate), lipid particle, EC 6.2.1.3
   CoA + ATP + palmitate → diphosphate + AMP + palmitoyl-CoA  (lipid particle)
   Genes: FAA4 or FAA1

102. fatty-acid--CoA ligase (hexadecanoate), lipid particle (reversible), EC 6.2.1.3
   diphosphate + AMP + palmitoyl-CoA → CoA + ATP + palmitate  (lipid particle)
   Genes: FAA4 or FAA1

103. fatty-acid--CoA ligase (hexadecenoate), lipid particle, EC 6.2.1.3
   CoA + ATP + palmitoleate → diphosphate + AMP + palmitoleoyl-CoA(4-)  (lipid particle)
   Genes: FAA4 or FAA1

104. fatty-acid--CoA ligase (hexadecenoate), lipid particle (reversible), EC 6.2.1.3
   diphosphate + AMP + palmitoleoyl-CoA(4-) → CoA + ATP + palmitoleate  (lipid particle)
   Genes: FAA4 or FAA1

105. fatty-acid--CoA ligase (octadecanoate), lipid particle, EC 6.2.1.3
   CoA + ATP + stearate → diphosphate + AMP + stearoyl-CoA  (lipid particle)
   Genes: FAA4 or FAA1

106. fatty-acid--CoA ligase (octadecanoate), lipid particle (reversible), EC 6.2.1.3
   diphosphate + AMP + stearoyl-CoA → CoA + ATP + stearate  (lipid particle)
   Genes: FAA4 or FAA1

107. fatty-acid--CoA ligase (octadecenoate), lipid particle, EC 6.2.1.3
   CoA + ATP + oleate → diphosphate + AMP + oleoyl-CoA  (lipid particle)
   Genes: FAA4 or FAA1

108. fatty-acid--CoA ligase (octadecenoate), lipid particle (reversible), EC 6.2.1.3
   diphosphate + AMP + oleoyl-CoA → CoA + ATP + oleate  (lipid particle)
   Genes: FAA4 or FAA1

109. fatty-acid--CoA ligase (arachidate), cell envelope, EC 6.2.1.3
   ATP + CoA + arachidate → AMP + diphosphate + icosanoyl-CoA  (cell envelope)
   Genes: FAA3

110. fatty-acid--CoA ligase (arachidate), cell envelope (reversible), EC 6.2.1.3
   AMP + diphosphate + icosanoyl-CoA → ATP + CoA + arachidate  (cell envelope)
   Genes: FAA3

111. fatty-acid--CoA ligase (behenate), cell envelope, EC 6.2.1.3
   ATP + CoA + behenate → AMP + diphosphate + docosanoyl-CoA  (cell envelope)
   Genes: FAA3

112. fatty-acid--CoA ligase (behenate), cell envelope (reversible), EC 6.2.1.3
   AMP + diphosphate + docosanoyl-CoA → ATP + CoA + behenate  (cell envelope)
   Genes: FAA3

113. fatty-acid--CoA ligase (lignoceric acid), cell envelope, EC 6.2.1.3
   ATP + CoA + lignoceric acid → AMP + diphosphate + tetracosanoyl-CoA  (cell envelope)
   Genes: FAA3

114. fatty-acid--CoA ligase (lignoceric acid), cell envelope (reversible), EC 6.2.1.3
   AMP + diphosphate + tetracosanoyl-CoA → ATP + CoA + lignoceric acid  (cell envelope)
   Genes: FAA3

115. fatty-acid--CoA ligase (cerotic acid), cell envelope, EC 6.2.1.3
   ATP + CoA + cerotic acid → AMP + diphosphate + hexacosanoyl-CoA  (cell envelope)
   Genes: FAA3

116. fatty-acid--CoA ligase (cerotic acid), cell envelope (reversible), EC 6.2.1.3
   AMP + diphosphate + hexacosanoyl-CoA → ATP + CoA + cerotic acid  (cell envelope)
   Genes: FAA3